Galactarate degradation in Acerihabitans arboris

Class: Carbohydrate acid metabolism. Proteins placed by automatic annotation (unreviewed entries).

Sub-pathway: D-glycerate from galactarate
Step 1 of 3: galactarate dehydratase (EC 4.2.1.42). Genes: garD (GRH90_00365, A0A845SIQ0)
  galactarate = 5-dehydro-4-deoxy-D-glucarate + H2O [RHEA:16005]
Step 2 of 3: 2-dehydro-3-deoxyglucarate aldolase (EC 4.1.2.20). Genes: garL (GRH90_00355, A0A845S918)
  5-dehydro-4-deoxy-D-glucarate = 2-hydroxy-3-oxopropanoate + pyruvate [RHEA:27726]
  2-dehydro-3-deoxy-D-glucarate = 2-hydroxy-3-oxopropanoate + pyruvate [RHEA:10268]
  D-glyceraldehyde + pyruvate = 2-dehydro-3-deoxy-L-galactonate [RHEA:80055]
Step 3 of 3: 2-hydroxy-3-oxopropionate reductase (EC 1.1.1.60). Genes: garR (GRH90_00350, A0A845SCT8)
  (R)-glycerate + NADP(+) = 2-hydroxy-3-oxopropanoate + NADPH + H(+) [RHEA:18841]
  (R)-glycerate + NAD(+) = 2-hydroxy-3-oxopropanoate + NADH + H(+) [RHEA:18845]
